# Cell wall organisation > cell wall proteins > hydroxyproline-rich glycoprotein activities > arabinogalactan-protein activities > Xylogen-type arabinogalactan protein (XYP/XYLP)

Organism: Salvia bowleyana
Source: MapMan bin assignment (PLAZA 5.0)

Genes assigned to this bin (13):
SalBow4G3097, SalBow4G3230, SalBow6G1789, SalBow2G0212, SalBow3G2808, SalBow3G1550, SalBow5G2557, SalBow6G2319, SalBow6G1483, SalBow4G0134, SalBow4G0146, SalBow4G1483, SalBow6G0549

Identifier: 21.4.1.1.4
Parent bin: Cell wall organisation > cell wall proteins > hydroxyproline-rich glycoprotein activities > arabinogalactan-protein activities
